AGORA2 Haemophilus parahaemolyticus HK385: Glycolysis/gluconeogenesis
Organism: Haemophilus parahaemolyticus HK385
23 reactions and 20 genes.
Reactions are grouped by the subsystem they have in other AGORA2 strains.

- Acetate + ATP + CoA → Acetyl-CoA + AMP + Diphosphate in the cytoplasm. Acetyl Coenzyme A Synthetase (EC 6.2.1.1), no gene assigned. Rhea 23179; KEGG R00235; MetaNetX MNXR95413.
- S-Acetyldihydrolipoamide + CoA ⇌ Acetyl-CoA + dihydrolipoamide in the cytoplasm. pyruvate dehydrogenase (dihydrolipoamide) reversible (EC 2.3.1.12), encoded by HMPREF1050_RS00670. MetaNetX MNXR55828.
- dihydrolipoamide + NAD+ → H+ + lipoamide + NADH in the cytoplasm. pyruvate dehydrogenase (dihydrolipoamide dehydrogenase) (EC 1.8.1.4), encoded by HMPREF1050_RS00675 or HMPREF1050_RS00675. MetaNetX MNXR55548.
- Ethanol + NAD+ ⇌ Acetaldehyde + H+ + NADH in the cytoplasm. alcohol dehydrogenase (ethanol) (EC 1.1.1.1, 1.1.1.71), encoded by HMPREF1050_RS00850. Rhea 25293; KEGG R00754; MetaNetX MNXR95725.
- D-Glycerate 2-phosphate ⇌ H2O + Phosphoenolpyruvate in the cytoplasm. Enolase (EC 4.2.1.11), encoded by HMPREF1050_RS05435. Rhea 10167; KEGG R00658; MetaNetX MNXR97932.
- ADP + H+ + Phosphoenolpyruvate → ATP + Pyruvate in the cytoplasm. Pyruvate Kinase (EC 2.7.1.40), encoded by HMPREF1050_RS02505. Rhea 18160; KEGG R00200; MetaNetX MNXR103371.
- L-lactate + NAD+ ⇌ H+ + NADH + Pyruvate in the cytoplasm. L-Lactate Dehydrogenase (EC 1.1.1.27), encoded by HMPREF1050_RS05655. Rhea 23447; KEGG R00703; MetaNetX MNXR101040.
- ATP + D-Fructose 1-phosphate → ADP + D-Fructose 1,6-bisphosphate + H+ in the cytoplasm. fructose-1-phosphate kinase (EC 2.7.1.56), encoded by HMPREF1050_RS04120 and unknown gene. MetaNetX MNXR2301.
- D-Fructose 1,6-bisphosphate ⇌ Dihydroxyacetone phosphate + Glyceraldehyde 3-phosphate in the cytoplasm. Fructose-Bisphosphate Aldolase (EC 4.1.2.13), encoded by HMPREF1050_RS00280. Rhea 14732; KEGG R01068; MetaNetX MNXR99459.
- Dihydroxyacetone phosphate ⇌ Glyceraldehyde 3-phosphate in the cytoplasm. Triose-Phosphate Isomerase (EC 5.3.1.1), encoded by HMPREF1050_RS07460. KEGG R01015; MetaNetX MNXR104918.
- Glyceraldehyde 3-phosphate + NAD+ + phosphate ⇌ 3-Phospho-D-glyceroyl phosphate + H+ + NADH in the cytoplasm. Glyceraldehyde-3-Phosphate Dehydrogenase (EC 1.2.1.12, 1.2.1.59), encoded by HMPREF1050_RS02770. Rhea 10303; KEGG R01061; MetaNetX MNXR100040.
- 3-Phospho-D-glycerate + ATP ⇌ 3-Phospho-D-glyceroyl phosphate + ADP in the cytoplasm. Phosphoglycerate Kinase (EC 2.7.2.3), encoded by HMPREF1050_RS00285. Rhea 14804; KEGG R01512; MetaNetX MNXR102538.
- D-Fructose 1,6-bisphosphate + H2O → D-Fructose 6-phosphate + phosphate in the cytoplasm. Fructose-Bisphosphatase (EC 3.1.3.11), encoded by HMPREF1050_RS02095 or HMPREF1050_RS09480. MetaNetX MNXR99465.
- beta-D-glucose 6-phosphate ⇌ D-Fructose 6-phosphate in the cytoplasm. beta-D-Glucose 6-phosphate ketol-isomerase (EC 5.3.1.9), encoded by HMPREF1050_RS09705. MetaNetX MNXR82946.
- ATP + D-Fructose 6-phosphate → ADP + D-Fructose 1,6-bisphosphate + H+ in the cytoplasm. Phosphofructokinase (EC 2.7.1.11), encoded by HMPREF1050_RS08795. MetaNetX MNXR102507.
- D-Glucose 6-phosphate ⇌ D-Fructose 6-phosphate in the cytoplasm. Glucose-6-Phosphate Isomerase (EC 5.3.1.9), encoded by HMPREF1050_RS09705. MetaNetX MNXR102535.
- D-Glucose 1-phosphate + H2O → D-glucose + phosphate in the cytoplasm. Glucose-1-phosphatase, irreversible, encoded by HMPREF1050_RS07435.
- beta D-glucose ⇌ D-glucose in the cytoplasm. aldose 1-epimerase (glucose), reversible (EC 5.1.3.3), encoded by HMPREF1050_RS05325 or HMPREF1050_RS02890. MetaNetX MNXR93728.
- ATP + D-glucose → ADP + D-Glucose 6-phosphate + H+ in the cytoplasm. Hexokinase (D-Glucose:ATP) (EC 2.7.1.1, 2.7.1.2), no gene assigned. Rhea 17828; KEGG R00299; MetaNetX MNXR100612.
- D-Glucose 6-phosphate ⇌ beta-D-glucose 6-phosphate in the cytoplasm. alpha-D-Glucose 6-phosphate ketol-isomerase (EC 5.3.1.9), encoded by HMPREF1050_RS09705. MetaNetX MNXR69084.
- ATP + D-Glucose 1-phosphate + H+ → ADP alpha-D-glucoside(2-) + Diphosphate in the cytoplasm. glucose-1-phosphate adenylyltransferase (EC 2.7.7.27), encoded by unknown gene and HMPREF1050_RS05375. MetaNetX MNXR33815.
- ATP + D-Tagatose 6-phosphate → ADP + H+ + D-Tagatose 1,6-biphosphate in the cytoplasm. Phosphofructokinase (EC 2.7.1.11), encoded by (HMPREF1050_RS04120 and unknown gene) or HMPREF1050_RS08795. MetaNetX MNXR4173.
- D-Glycerate 2-phosphate ⇌ 3-Phospho-D-glycerate in the cytoplasm. Phosphoglycerate Mutase (EC 5.4.2.1, 5.4.2.11, 5.4.2.12), encoded by HMPREF1050_RS06670. Rhea 15904; KEGG R01518; MetaNetX MNXR102547.